Ubiquitin mediated proteolysis - Oratosquilla oratoria (Japanese mantis shrimp)
KEGG pathway oot04120
Organism: Oratosquilla oratoria (Japanese mantis shrimp) (Eukaryotes > Animals > other Arthropods > Crustaceans)
Projected from a reference pathway through KEGG orthologs, so not all of it need apply to this organism.
Only part of this genome's gene assignments is listed here.
Class: Genetic Information Processing > Folding, sorting and degradation

Protein ubiquitination plays an important role in eukaryotic cellular processes. It mainly functions as a signal for 26S proteasome dependent protein degradation. The addition of ubiquitin to proteins being degraded is performed by a reaction cascade consisting of three enzymes, named E1 (ubiquitin activating enzyme), E2 (ubiquitin conjugating enzyme), and E3 (ubiquitin ligase). Each E3 has specificity to its substrate, or proteins to be targeted by ubiquitination. Many E3s are discovered in eukaryotes and they are classified into four types: HECT type, U-box type, single RING-finger type, and multi-subunit RING-finger type. Multi-subunit RING-finger E3s are exemplified by cullin-Rbx E3s and APC/C. They consist of a RING-finger-containing subunit (RBX1 or RBX2) that functions to bind E2s, a scaffold-like cullin molecule, adaptor proteins, and a target recognizing subunit that binds substrates.

Genes:
143017451: ubiquitin-conjugating enzyme E2 R [K02207; EC 2.3.2.23]
RpL40 (143038595): ubiquitin-large subunit ribosomal protein L40e [K02927]
143021440: TNF receptor-associated factor 6 [K03175; EC 2.3.2.27]
Cul1 (143023560): cullin 1 [K03347]
shtd (143021785): anaphase-promoting complex subunit 1 [K03348]
mr (143028193): anaphase-promoting complex subunit 2 [K03349]
Cdc27 (143024582): (RefSeq) cell division cycle protein 27 [K03350]
ida (143034664): anaphase-promoting complex subunit 5 [K03352]
Cdc16 (143040642): (RefSeq) cell division cycle protein 16 [K03353]
APC7 (143018253): anaphase-promoting complex subunit 7 [K03354]
143039218: anaphase-promoting complex subunit 12 [K03359]
slmb (143020590): F-box and WD-40 domain protein 1/11 [K03362]
fzy (143029684): cell division cycle 20, cofactor of APC complex [K03363]
Cul3 (143038553): cullin 3 [K03869]
Cul2 (143019999): cullin 2 [K03870]
EloC (143024629): elongin-C [K03872]
EloB (143035111): elongin-B [K03873]
143021510: F-box and leucine-rich repeat protein 1 (S-phase kinase-associated protein 2) [K03875]
143039390: E3 ubiquitin-protein ligase SIAH1 [K04506; EC 2.3.2.27]
143025503: ubiquitin-conjugating enzyme E2 L3 [K04552; EC 2.3.2.23]
143019619: ubiquitin-conjugating enzyme E2 J2 [K04554; EC 2.3.2.23]
Ubc7 (143021207): ubiquitin-conjugating enzyme E2 G2 [K04555; EC 2.3.2.23]
park (143036723): parkin [K04556; EC 2.3.2.31]
Ubc4 (143021178): ubiquitin-conjugating enzyme (huntingtin interacting protein 2) [K04649; EC 2.3.2.23]
Su(var)2-10 (143031716): E3 SUMO-protein ligase PIAS1 [K04706; EC 2.3.2.-]
143031874: inhibitor of apoptosis protein-like [K04725; EC 2.3.2.27]
Su(dx) (143027021): NEDD4-like E3 ubiquitin-protein ligase WWP1 [K05633; EC 2.3.2.26]
vih (143041474): ubiquitin-conjugating enzyme E2 C [K06688; EC 2.3.2.23]
eff (143033433): ubiquitin-conjugating enzyme E2 D [K06689; EC 2.3.2.23]
Ubi-p63E (143037516): ubiquitin B/C [K08770]
STUB1 (143033817): (RefSeq) STIP1 homology and U-box containing protein 1 isoform X1 [K09561; EC 2.3.2.27]
143025543: E3 ubiquitin-protein ligase RFWD2 [K10143; EC 2.3.2.27]
143040644: RING finger and CHY zinc finger domain-containing protein 1 [K10144; EC 2.3.2.27]
143024602: F-box and WD-40 domain protein 7 [K10260]
Keap1 (143024860): kelch-like protein 19 [K10456]
143032830: DNA excision repair protein ERCC-8 [K10570]
Ube2g1 (143027093): ubiquitin-conjugating enzyme E2 G1 [K10575; EC 2.3.2.23]
lwr (143032380): ubiquitin-conjugating enzyme E2 I [K10577]
143041539: ubiquitin-conjugating enzyme E2 J1 [K10578; EC 2.3.2.23]
UbcE2M (143032404): ubiquitin-conjugating enzyme E2 M [K10579; EC 2.3.2.34]
143040965: ubiquitin-conjugating enzyme E2 O [K10581; EC 2.3.2.24]
143040291: ubiquitin-conjugating enzyme E2 Q [K10582; EC 2.3.2.23]
143032870: ubiquitin-conjugating enzyme E2 S [K10583; EC 2.3.2.23]
Bruce (143038610): (RefSeq) BIR repeat containing ubiquitin-conjugating enzyme isoform X1 [K10586; EC 2.3.2.23]
Ube3a (143029241): ubiquitin-protein ligase E3 A [K10587; EC 2.3.2.26]
143037511: ubiquitin-protein ligase E3 B [K10588; EC 2.3.2.26]
143027075: ubiquitin-protein ligase E3 C [K10589; EC 2.3.2.26]
ctrip (143031709): E3 ubiquitin-protein ligase TRIP12 [K10590; EC 2.3.2.26]
Nedd4 (143041431): E3 ubiquitin-protein ligase NEDD4 [K10591; EC 2.3.2.26]
HUWE1 (143029850): E3 ubiquitin-protein ligase HUWE1 [K10592; EC 2.3.2.26]
HERC2 (143017711): E3 ubiquitin-protein ligase HERC2 [K10595; EC 2.3.2.26]
Ube4B (143024180): ubiquitin conjugation factor E4 B [K10597; EC 2.3.2.27]
143019097: RING-type E3 ubiquitin-protein ligase PPIL2 [K10598; EC 5.2.1.8]
Prp19 (143025550): pre-mRNA-processing factor 19 [K10599; EC 2.3.2.27]
sip3 (143035762): E3 ubiquitin-protein ligase synoviolin [K10601; EC 2.3.2.27]
143026386: E3 ubiquitin-protein ligase FANCL [K10606; EC 2.3.2.27]
Cul4 (143020680): cullin 4 [K10609]
Cul5 (143023471): cullin 5 [K10612]
Aos1 (143038886): ubiquitin-like 1-activating enzyme E1 A [K10684; EC 6.2.1.45]
Uba2 (143021909): ubiquitin-like 1-activating enzyme E1 B [K10685; EC 6.2.1.45]
Uba3 (143033998): NEDD8-activating enzyme E1 [K10686; EC 6.2.1.64]
143028185: ubiquitin-conjugating enzyme E2 W [K10688; EC 2.3.2.23, 2.3.2.25]
143018397: baculoviral IAP repeat-containing protein 7-like [K16060]
143022762: baculoviral IAP repeat-containing protein 7-like [K16060]
143023973: baculoviral IAP repeat-containing protein 7-like [K16060]
143027529: baculoviral IAP repeat-containing protein 2-like isoform X1 [K16060]
143028600: baculoviral IAP repeat-containing protein 2-like isoform X1 [K16060]
143036778: putative inhibitor of apoptosis [K16060]
143024843: ubiquitin-conjugating enzyme E2 E [K20217; EC 2.3.2.23]
